Phospholipid metabolism in Sphingorhabdus profundilacus

Class: Lipid metabolism. Proteins placed by automatic annotation (unreviewed entries).

Member: acyl phosphate:glycerol-3-phosphate acyltransferase (EC 2.3.1.275). Genes: plsY (EUU23_04535, A0A6I4LVB2)
  an acyl phosphate + sn-glycerol 3-phosphate = a 1-acyl-sn-glycero-3-phosphate + phosphate [RHEA:34075]
Member: phosphate acyltransferase (EC 2.3.1.274). Genes: plsX (EUU23_08955, A0A6I4M6S4)
  a fatty acyl-[ACP] + phosphate = an acyl phosphate + holo-[ACP] [RHEA:42292]
